Sec pathway in Enterococcus faecalis V583

Genome GCF_000007785.1 (Bacilli); 7 of 9 orthologous groups present.

- SecA, Preprotein translocase subunit SecA (COG0653): EF_RS08470 (WP_002381826.1, 845 aa)
- SecE, Preprotein translocase subunit SecE (COG0690): EF_RS12925 (WP_002356409.1, 56 aa)
- SecG, Protein translocase subunit SecG (COG1314): EF_RS12430 (WP_002356546.1, 78 aa)
- SecY, Preprotein translocase subunit SecY (COG0201): EF_RS01030 (WP_002359350.1, 432 aa)
- Srp, Signal recognition particle GTPase Srp/Ffh (COG0541): EF_RS08170 (WP_002361897.1, 472 aa)
- FtsY, Signal recognition particle GTPase FtsY (COG0552): EF_RS14660 (WP_002387379.1, 442 aa)
- YidC, Membrane protein insertase Oxa1/YidC/SpoIIIJ (COG0706): EF_RS11425 (WP_002356755.1, 310 aa), EF_RS15770 (WP_002356010.1, 275 aa)
Not found in this genome: SecB (COG1952), Oxa1 (COG1422)
